A KEGG organism pathway
Organism: Evansella cellulosilytica (Prokaryotes > Bacteria > Bacilli > Evansella)
The steps and any description are KEGG's general ones. This genome's genes are matched to them by orthology.

Reactions
  5-Oxoproline => L-Glutamate. ATP + 5-Oxoproline + 2 H2O <=> ADP + Orthophosphate + L-Glutamate (R00251, EC 3.5.2.9). Catalysed by 5-oxoprolinase (ATP-hydrolysing) subunit A: Bcell_4165.
  Glutathione => Glutathione disulfide. Hydrogen peroxide + 2 Glutathione <=> Glutathione disulfide + 2 H2O (R00274, EC 1.11.1.9). Catalysed by glutathione peroxidase: Bcell_0267, Bcell_0849.
  Glutathione => Cys-Gly + L-Glutamate. Glutathione + H2O <=> Cys-Gly + L-Glutamate (R00494, EC 3.4.19.13). Catalysed by gamma-glutamyltranspeptidase / glutathione hydrolase: Bcell_0973, Bcell_2291.
  Cys-Gly => Glycine + L-Cysteine. Cys-Gly + H2O <=> L-Cysteine + Glycine (R00899, EC 3.4.11.1). Catalysed by leucyl aminopeptidase: Bcell_0529.
  Glutathione + L-Amino acid => (5-L-Glutamyl)-L-amino acid + Cys-Gly. Glutathione + L-Amino acid <=> Cys-Gly + (5-L-Glutamyl)-L-amino acid (R01262, EC 2.3.2.2). Catalysed by gamma-glutamyltranspeptidase / glutathione hydrolase: Bcell_0973, Bcell_2291.
  R-S-Glutathione => R-S-Cysteinylglycine + L-Glutamate. R-S-Glutathione + H2O <=> R-S-Cysteinylglycine + L-Glutamate (R03916, EC 2.3.2.2). Catalysed by gamma-glutamyltranspeptidase / glutathione hydrolase: Bcell_0973, Bcell_2291.
  R-S-Cysteinylglycine => S-Substituted L-cysteine + Glycine. R-S-Cysteinylglycine + H2O <=> S-Substituted L-cysteine + Glycine (R04951, EC 3.4.11.1). Catalysed by leucyl aminopeptidase: Bcell_0529.
  NADP+ => NADPH. Isocitrate + NADP+ <=> 2-Oxoglutarate + CO2 + NADPH + H+ (R00267, EC 1.1.1.42). Catalysed by isocitrate dehydrogenase: Bcell_2843, Bcell_3219.
  NADP+ => NADPH. 6-Phospho-D-gluconate + NADP+ <=> D-Ribulose 5-phosphate + CO2 + NADPH + H+ (R01528, EC 1.1.1.44). Catalysed by 6-phosphogluconate dehydrogenase: Bcell_3669.
  NADP+ => NADPH. beta-D-Glucose 6-phosphate + NADP+ <=> D-Glucono-1,5-lactone 6-phosphate + NADPH + H+ (R02736, EC 1.1.1.363, 1.1.1.49). Catalysed by glucose-6-phosphate 1-dehydrogenase: Bcell_1992, Bcell_3667.
  Putrescine => Spermidine. S-Adenosylmethioninamine + Putrescine <=> 5'-Methylthioadenosine + Spermidine (R01920, EC 2.5.1.16). Catalysed by spermidine synthase: Bcell_4125.
  Cadaverine => Aminopropylcadaverine. S-Adenosylmethioninamine + Cadaverine <=> 5'-Methylthioadenosine + Aminopropylcadaverine (R08359, EC 2.5.1.16). Catalysed by spermidine synthase: Bcell_4125.

This pathway is Glutathione metabolism - Evansella cellulosilytica.
KEGG pathway bco00480
Class: Metabolism > Metabolism of other amino acids
